Dimethylallyl diphosphate biosynthesis in Thioalkalivibrio nitratireducens DSM 14787

Class: Isoprenoid biosynthesis. Proteins placed by automatic annotation (unreviewed entries).

Sub-pathway: dimethylallyl diphosphate from (2E)-4-hydroxy-3-methylbutenyl diphosphate
Step 1 of 1: 4-hydroxy-3-methylbut-2-enyl diphosphate reductase (EC 1.17.7.4). Genes: ispH [H] (TVNIR_0171, L0DQT6)
  dimethylallyl diphosphate + 2 oxidized [2Fe-2S]-[ferredoxin] + H2O = (2E)-4-hydroxy-3-methylbut-2-enyl diphosphate + 2 reduced [2Fe-2S]-[ferredoxin] + 2 H(+) [RHEA:24825]
  isopentenyl diphosphate + 2 oxidized [2Fe-2S]-[ferredoxin] + H2O = (2E)-4-hydroxy-3-methylbut-2-enyl diphosphate + 2 reduced [2Fe-2S]-[ferredoxin] + 2 H(+) [RHEA:24488]
